Pathway: Quorum sensing - Candidatus Nanohalococcus occultus
KEGG pathway nocc02024
Organism: Candidatus Nanohalococcus occultus (Prokaryotes > Archaea > Nanohalarchaeota > Nanohalococcus)
The steps and any description are KEGG's general ones. This genome's genes are matched to them by orthology.
Only part of this genome's gene assignments is listed here.
Class: Cellular Processes > Cellular community - prokaryotes

[Genes]
* secY (SVXNc_0611): preprotein translocase subunit SecY [K03076]
* secY2 (SVXNc_0894): preprotein translocase subunit SecY [K03076]
* ffh (SVXNc_0398): signal recognition particle subunit SRP54 [K03106; EC 3.6.5.4]
* ftsY (SVXNc_0393): fused signal recognition particle receptor [K03110]
